L-methionine biosynthesis via salvage pathway in Jannaschia aquimarina

Class: Amino-acid biosynthesis. Proteins placed by automatic annotation (unreviewed entries).

Sub-pathway: S-methyl-5-thio-alpha-D-ribose 1-phosphate from S-methyl-5'-thioadenosine (phosphorylase route)
Step 1 of 1: S-methyl-5'-thioadenosine phosphorylase (EC 2.4.2.28). Genes: mtnP (jaqu_40550, A0A0D1EBJ4)
  S-methyl-5'-thioadenosine + phosphate = 5-(methylsulfanyl)-alpha-D-ribose 1-phosphate + adenine [RHEA:11852]

Sub-pathway: L-methionine from S-methyl-5-thio-alpha-D-ribose 1-phosphate
Step 1 of 6: S-methyl-5-thioribose-1-phosphate isomerase (EC 5.3.1.23). Genes: mtnA (jaqu_26160, A0A0D1EIF9)
  5-(methylsulfanyl)-alpha-D-ribose 1-phosphate = 5-(methylsulfanyl)-D-ribulose 1-phosphate [RHEA:19989]
  5-deoxy-alpha-D-ribose 1-phosphate = 5-deoxy-D-ribulose 1-phosphate [RHEA:61296]
